EIF5A hypusination in Trichoderma atroviride IMI 206040

Class: Protein modification. Proteins placed by automatic annotation (unreviewed entries).

Member: deoxyhypusine monooxygenase (EC 1.14.99.29). Genes: LIA1 (TRIATDRAFT_225666, G9P1A0)
  [eIF5A protein]-deoxyhypusine + AH2 + O2 = [eIF5A protein]-hypusine + A + H2O [RHEA:14101]
